One subsystem of AGORA2 Lachnospiraceae nov ERR1022342, a genome-scale metabolic model of Lachnospiraceae nov ERR1022342, version 2.01: 4 reactions and 3 genes.
Reactions are grouped by the subsystem they have in other AGORA2 strains.

reaction | equation | compartment | EC | gene rule | PMID
Adenine Phosphoribosyltransferase | Adenine + 5-Phospho-alpha-D-ribose 1-diphosphate => AMP + Diphosphate | cytoplasm | 2.4.2.7, 2.4.2.8 | ERR1022342.contigs.RAST.CDS.1650 | -
Guanine Phosphoribosyltransferase | Guanine + 5-Phospho-alpha-D-ribose 1-diphosphate => GMP + Diphosphate | cytoplasm | 2.4.2.22, 2.4.2.7, 2.4.2.8 | ERR1022342.contigs.RAST.CDS.711 | -
Hypoxanthine Phosphoribosyltransferase (Hypoxanthine) | Hypoxanthine + 5-Phospho-alpha-D-ribose 1-diphosphate => IMP + Diphosphate | cytoplasm | 2.4.2.8 | ERR1022342.contigs.RAST.CDS.711 | -
uracil phosphoribosyltransferase | 5-Phospho-alpha-D-ribose 1-diphosphate + uracil => Diphosphate + UMP | cytoplasm | 2.4.2.9 | ERR1022342.contigs.RAST.CDS.2711 and unknown gene | -

Subsystem: Nucleotide salvage pathway